GMP biosynthesis in Parvularcula marina

Class: Purine metabolism. Proteins placed by automatic annotation (unreviewed entries).

Sub-pathway: GMP from XMP (L-Gln route)
Step 1 of 1: GMP synthase (glutamine-hydrolyzing) (EC 6.3.5.2). Genes: guaA (DX908_02040, A0A371RFE6)
  XMP + L-glutamine + ATP + H2O = GMP + L-glutamate + AMP + diphosphate + 2 H(+) [RHEA:11680]
